Pathway: Folate biosynthesis - Pseudomonadaceae bacterium T75
KEGG pathway pbau00790
Organism: Pseudomonadaceae bacterium T75 (Prokaryotes > Bacteria > other Gammaproteobacteria > unclassified Pseudomonadaceae)
Derived from the reference map by orthology, which does not show that the pathway is active here.
Class: Metabolism > Metabolism of cofactors and vitamins

PreQ1 biosynthesis, GTP => 7-Aminomethyl-7-deazaguanine (module M00988, complete in this genome):
1) GTP => Formamidopyrimidine nucleoside triphosphate. GTP + H2O <=> Formamidopyrimidine nucleoside triphosphate (R00428, EC 3.5.4.16). Catalysed by GTP cyclohydrolase IA: folE (OS670_04030).
2) Formamidopyrimidine nucleoside triphosphate => 2,5-Diaminopyrimidine nucleoside triphosphate. Formamidopyrimidine nucleoside triphosphate + H2O <=> 2,5-Diaminopyrimidine nucleoside triphosphate + Formate (R05046, EC 3.5.4.16). Catalysed by GTP cyclohydrolase IA: folE.
3) 2,5-Diaminopyrimidine nucleoside triphosphate <=> 2,5-Diamino-6-(5'-triphosphoryl-3',4'-trihydroxy-2'-oxopentyl)-amino-4-oxopyrimidine (R05048, EC 3.5.4.16). Catalysed by GTP cyclohydrolase IA: folE.
4) 2,5-Diamino-6-(5'-triphosphoryl-3',4'-trihydroxy-2'-oxopentyl)-amino-4-oxopyrimidine => 7,8-Dihydroneopterin 3'-triphosphate. 7,8-Dihydroneopterin 3'-triphosphate + H2O <=> 2,5-Diamino-6-(5'-triphosphoryl-3',4'-trihydroxy-2'-oxopentyl)-amino-4-oxopyrimidine (R04639, EC 3.5.4.16). Catalysed by GTP cyclohydrolase IA: folE.
5) 7,8-Dihydroneopterin 3'-triphosphate => 6-Carboxy-5,6,7,8-tetrahydropterin. 7,8-Dihydroneopterin 3'-triphosphate + H2O <=> 6-Carboxy-5,6,7,8-tetrahydropterin + Acetaldehyde + Triphosphate (R09959, EC 4.1.2.50). Catalysed by 6-pyruvoyltetrahydropterin/6-carboxytetrahydropterin synthase: queD (OS670_04725).
6) 6-Carboxy-5,6,7,8-tetrahydropterin => 7-Carboxy-7-carbaguanine. 6-Carboxy-5,6,7,8-tetrahydropterin <=> 7-Carboxy-7-carbaguanine + Ammonia (R10002, EC 4.3.99.3). Catalysed by 7-carboxy-7-deazaguanine synthase: queE (OS670_00145).
7) 7-Carboxy-7-carbaguanine => 7-Cyano-7-carbaguanine. 2 ATP + Ammonia + 7-Carboxy-7-carbaguanine <=> 2 AMP + 2 Diphosphate + 7-Cyano-7-carbaguanine (R09978, EC 6.3.4.20). Catalysed by 7-cyano-7-deazaguanine synthase: queC (OS670_00150), OS670_15180.
8) 7-Cyano-7-carbaguanine => 7-Aminomethyl-7-carbaguanine. 7-Aminomethyl-7-carbaguanine + 2 NADP+ <=> 7-Cyano-7-carbaguanine + 2 NADPH + 2 H+ (R07605, EC 1.7.1.13). Catalysed by 7-cyano-7-deazaguanine reductase: queF (OS670_01100).

Molybdenum cofactor biosynthesis, GTP => molybdenum cofactor (module M00880, complete in this genome):
1) GTP => (8S)-3',8-Cyclo-7,8-dihydroguanosine 5'-triphosphate. GTP + S-Adenosyl-L-methionine + Reduced acceptor <=> (8S)-3',8-Cyclo-7,8-dihydroguanosine 5'-triphosphate + 5'-Deoxyadenosine + L-Methionine + Acceptor (R09394, EC 4.1.99.22). Catalysed by GTP 3',8-cyclase: moaA (OS670_01730), moaA (OS670_03435).
2) (8S)-3',8-Cyclo-7,8-dihydroguanosine 5'-triphosphate => Precursor Z. (8S)-3',8-Cyclo-7,8-dihydroguanosine 5'-triphosphate + H2O <=> Precursor Z + Diphosphate (R11372, EC 4.6.1.17). Catalysed by cyclic pyranopterin monophosphate synthase: moaC (OS670_07910).
3) Precursor Z => Molybdopterin. Precursor Z + 2 Thiocarboxy-[sulfur-carrier protein] <=> Molybdopterin + 2 Sulfur-carrier protein (R09395, EC 2.8.1.12). Catalysed by molybdopterin synthase catalytic subunit: moaE (OS670_07900).
4) Molybdopterin => Adenylated molybdopterin. ATP + Molybdopterin <=> Diphosphate + Adenylated molybdopterin (R09726, EC 2.7.7.75). Catalysed by molybdopterin adenylyltransferase: moaB (OS670_01375).
5) Adenylated molybdopterin => Molybdoenzyme molybdenum cofactor. Adenylated molybdopterin + Molybdate <=> Molybdoenzyme molybdenum cofactor + AMP + H2O (R09735, EC 2.10.1.1). Catalysed by molybdopterin molybdotransferase: OS670_01380.

Tetrahydrofolate biosynthesis, GTP => THF (module M00126, partly present):
1) GTP => Formamidopyrimidine nucleoside triphosphate. Reaction R00428 (folE), as in step 1 of module M00988.
2) Formamidopyrimidine nucleoside triphosphate => 2,5-Diaminopyrimidine nucleoside triphosphate. Reaction R05046 (folE), as in step 2 of module M00988.
3) 2,5-Diaminopyrimidine nucleoside triphosphate => 2,5-Diamino-6-(5'-triphosphoryl-3',4'-trihydroxy-2'-oxopentyl)-amino-4-oxopyrimidine. Reaction R05048 (folE), as in step 3 of module M00988.
4) 2,5-Diamino-6-(5'-triphosphoryl-3',4'-trihydroxy-2'-oxopentyl)-amino-4-oxopyrimidine => 7,8-Dihydroneopterin 3'-triphosphate. Reaction R04639 (folE), as in step 4 of module M00988.
5) 7,8-Dihydroneopterin 3'-triphosphate => Dihydroneopterin phosphate. Reaction R04638. No gene is listed for this step.
6) Dihydroneopterin phosphate => 7,8-Dihydroneopterin. Reaction R04621. No gene is listed for this step.
7) 7,8-Dihydroneopterin => 6-(Hydroxymethyl)-7,8-dihydropterin. 7,8-Dihydroneopterin <=> Glycolaldehyde + 6-(Hydroxymethyl)-7,8-dihydropterin (R03504, EC 4.1.2.25). Catalysed by 7,8-dihydroneopterin aldolase/epimerase/oxygenase: folB (OS670_09695).
8) 6-(Hydroxymethyl)-7,8-dihydropterin => 6-Hydroxymethyl-7,8-dihydropterin diphosphate. ATP + 6-(Hydroxymethyl)-7,8-dihydropterin <=> AMP + 6-Hydroxymethyl-7,8-dihydropterin diphosphate (R03503, EC 2.7.6.3). Catalysed by 2-amino-4-hydroxy-6-hydroxymethyldihydropteridine diphosphokinase: folK (OS670_09690), folK (OS670_17405).
9) From the product of step 7: 6-(Hydroxymethyl)-7,8-dihydropterin => Dihydropteroate. 6-(Hydroxymethyl)-7,8-dihydropterin + 4-Aminobenzoate <=> Dihydropteroate + H2O (R03066, EC 2.5.1.15). Catalysed by dihydropteroate synthase: folP (OS670_17295); dihydropteroate synthase type 1: sul1 (OS670_08290), sul1 (OS670_08335), sul1 (OS670_12150), sul1 (OS670_12195), sul1 (OS670_20855), sul1 (OS670_20920).
10) From the product of step 8: 6-Hydroxymethyl-7,8-dihydropterin diphosphate => Dihydropteroate. 6-Hydroxymethyl-7,8-dihydropterin diphosphate + 4-Aminobenzoate <=> Diphosphate + Dihydropteroate (R03067, EC 2.5.1.15). Catalysed by dihydropteroate synthase: folP; dihydropteroate synthase type 1: sul1.
11) Dihydropteroate => Dihydrofolate. ATP + Dihydropteroate + L-Glutamate <=> ADP + Orthophosphate + Dihydrofolate (R02237, EC 6.3.2.12, 6.3.2.17). Catalysed by dihydrofolate synthase / folylpolyglutamate synthase: folC (OS670_05360).
12) Dihydrofolate <=> Tetrahydrofolate. Tetrahydrofolate + NAD+ <=> Dihydrofolate + NADH + H+ (R00936, EC 1.5.1.3). Catalysed by dihydrofolate reductase: OS670_13925; dihydromonapterin reductase / dihydrofolate reductase: folM (OS670_17630); dihydrofolate reductase (trimethoprim resistance protein): OS670_21300. Alternatively: Tetrahydrofolate + NADP+ <=> Dihydrofolate + NADPH + H+ (R00939, EC 1.5.1.3). Catalysed by dihydrofolate reductase: OS670_13925; dihydromonapterin reductase / dihydrofolate reductase: folM; dihydrofolate reductase (trimethoprim resistance protein): OS670_21300.

Further reactions:
- GTP => 2,5-Diamino-6-(5-phospho-D-ribosylamino)pyrimidin-4(3H)-one. GTP + 4 H2O <=> Formate + 2,5-Diamino-6-(5-phospho-D-ribosylamino)pyrimidin-4(3H)-one + 2 Orthophosphate (R00425, EC 3.5.4.25). Catalysed by GTP cyclohydrolase II: ribA (OS670_16465); 3,4-dihydroxy 2-butanone 4-phosphate synthase / GTP cyclohydrolase II: ribBA (OS670_16435).
- 7,8-Dihydroneopterin 3'-triphosphate => 6-Pyruvoyltetrahydropterin. 7,8-Dihydroneopterin 3'-triphosphate <=> 6-Pyruvoyltetrahydropterin + Triphosphate (R04286, EC 4.2.3.12). Catalysed by 6-pyruvoyltetrahydropterin/6-carboxytetrahydropterin synthase: queD.
- 7,8-Dihydroneopterin 3'-triphosphate <=> 7,8-Dihydromonapterin 3'-triphosphate (R11082, EC 5.1.99.7). Catalysed by D-erythro-7,8-dihydroneopterin triphosphate epimerase: folX (OS670_17625).
- 7,8-Dihydroneopterin => 7,8-Dihydroxanthopterin. 7,8-Dihydroneopterin + Oxygen <=> 7,8-Dihydroxanthopterin + Formate + Glycolaldehyde (R11037, EC 1.13.11.81). Catalysed by 7,8-dihydroneopterin aldolase/epimerase/oxygenase: folB.
- 7,8-Dihydroneopterin <=> 7,8-Dihydromonapterin (R11073, EC 5.1.99.8). Catalysed by 7,8-dihydroneopterin aldolase/epimerase/oxygenase: folB.
- 7,8-Dihydromonapterin => 5,6,7,8-Tetrahydromonapterin. 5,6,7,8-Tetrahydromonapterin + NADP+ <=> 7,8-Dihydromonapterin + NADPH + H+ (R11019, EC 1.5.1.50). Catalysed by dihydromonapterin reductase / dihydrofolate reductase: folM.
- Dihydrofolate <=> Folate. Dihydrofolate + NAD+ <=> Folate + NADH + H+ (R02235, EC 1.5.1.3). Catalysed by dihydrofolate reductase: OS670_13925.
- Folate => Tetrahydrofolate. Tetrahydrofolate + 2 NAD+ <=> Folate + 2 NADH + 2 H+ (R00937, EC 1.5.1.3). Catalysed by dihydrofolate reductase: OS670_13925.
- Tetrahydrofolate <=> THF-L-glutamate. ATP + Tetrahydrofolate + L-Glutamate <=> ADP + Orthophosphate + THF-L-glutamate (R00942, EC 6.3.2.17). Catalysed by dihydrofolate synthase / folylpolyglutamate synthase: folC.
- Folate => Tetrahydrofolate. Tetrahydrofolate + 2 NADP+ <=> Folate + 2 NADPH + 2 H+ (R00940, EC 1.5.1.3). Catalysed by dihydrofolate reductase: OS670_13925.
- Dihydrofolate <=> Folate. Dihydrofolate + NADP+ <=> Folate + NADPH + H+ (R02236, EC 1.5.1.3). Catalysed by dihydrofolate reductase: OS670_13925.
- Tetrahydrobiopterin => 4a-Hydroxytetrahydrobiopterin. L-Phenylalanine + Tetrahydrobiopterin + Oxygen <=> L-Tyrosine + 4a-Hydroxytetrahydrobiopterin (R07211, EC 1.14.16.1). Catalysed by phenylalanine-4-hydroxylase: phhA (OS670_16190).
- 4a-Hydroxytetrahydrobiopterin => Dihydrobiopterin. 4a-Hydroxytetrahydrobiopterin <=> Dihydrobiopterin + H2O (R04734, EC 4.2.1.96). Catalysed by 4a-hydroxytetrahydrobiopterin dehydratase: OS670_16185.
- 7,8-Dihydrobiopterin => Tetrahydrobiopterin. Tetrahydrobiopterin + NADP+ <=> 7,8-Dihydrobiopterin + NADPH + H+ (R11765, EC 1.5.1.3). Catalysed by dihydrofolate reductase: OS670_13925.
- Molybdoenzyme molybdenum cofactor => Guanylyl molybdenum cofactor. Molybdoenzyme molybdenum cofactor + GTP <=> Guanylyl molybdenum cofactor + Diphosphate (R11581, EC 2.7.7.77). Catalysed by molybdenum cofactor guanylyltransferase: mobA (OS670_01370).
- Molybdoenzyme molybdenum cofactor => Cytidylyl molybdenum cofactor. Molybdoenzyme molybdenum cofactor + CTP <=> Cytidylyl molybdenum cofactor + Diphosphate (R11582, EC 2.7.7.76). Catalysed by molybdenum cofactor cytidylyltransferase: OS670_18235.
- Chorismate => 4-Amino-4-deoxychorismate. Chorismate + L-Glutamine <=> 4-Amino-4-deoxychorismate + L-Glutamate (R01716, EC 2.6.1.85). Catalysed by para-aminobenzoate synthetase component I: pabB (OS670_03715).
- 4-Amino-4-deoxychorismate => 4-Aminobenzoate. 4-Amino-4-deoxychorismate <=> 4-Aminobenzoate + Pyruvate (R05553, EC 4.1.3.38). Catalysed by 4-amino-4-deoxychorismate lyase: pabC (OS670_19435).
- THF-polyglutamate <=> THF-polyglutamate. ATP + THF-polyglutamate(n) + L-Glutamate <=> ADP + Orthophosphate + THF-polyglutamate(n+1) (R04241, EC 6.3.2.17). Catalysed by dihydrofolate synthase / folylpolyglutamate synthase: folC.

Modules complete in this genome:
- Molybdenum cofactor biosynthesis, GTP => molybdenum cofactor (M00880)
- PreQ1 biosynthesis, GTP => 7-Aminomethyl-7-deazaguanine (M00988)
